Alternate Carbon Metabolism in Staphylococcus microti DSM 22147
Subsystem of EMBL GEMs Staphylococcus microti DSM 22147, a genome-scale metabolic model of Staphylococcus microti DSM 22147. It holds 62 reactions and 46 genes.
The model file names no subsystems; reactions are grouped by the subsystem or pathway that their identifiers have in BiGG, VMH, KEGG or MetaCyc, so a group may be only a fragment of its pathway.

1. S-Propane-1,2-diol facilitated transport (12PPDt)
   (S)-Propane-1,2-diol [extracellular space] ⇌ (S)-Propane-1,2-diol [cytosol]

2. 2-dehydro-D-gluconate reductase (NADH) (2DGLCNRx)
   H+ + NADH + 2-Dehydro-D-gluconate → D-Gluconate + NAD+  (cytosol)
   Genes: WP_044360538.1

3. Gluconokinase (GNK), EC 2.7.1.12
   ATP + D-Gluconate → 6-Phospho-D-gluconate + ADP + H+  (cytosol)
   Genes: WP_044360655.1

4. 2-dehydro-D-gluconate reductase (NADPH) (2DGLCNRy), EC 1.1.1.215
   H+ + NADPH + 2-Dehydro-D-gluconate → D-Gluconate + NADP+  (cytosol)
   Genes: WP_044360538.1

5. 2hh24dd hydratase (2HH24DDH1)
   H2O + 2-Hydroxyhepta-2-4-dienedioate → 2,4-Dihydroxyhept-2-enedioate  (cytosol)
   Genes: WP_044360101.1

6. 2,4-dihydroxyhept-2-ene-1,7-dioic acid aldolase (DHEDAA), EC 4.1.2.52
   2,4-Dihydroxyhept-2-enedioate → Pyruvate + Succinic semialdehyde  (cytosol)

7. 3-(3-hydroxy-phenyl)propionate hydroxylase (3HPPPNH), EC 1.14.13.127
   3-(3-hydroxy-phenyl)propionate + H+ + NADH + O2 → 3-(2,3-Dihydroxyphenyl)propanoate + H2O + NAD+  (cytosol)

8. 2,3-dihydroxypheylpropionate 1,2-dioxygenase (HPPPNDO), EC 1.13.11.16
   3-(2,3-Dihydroxyphenyl)propanoate + O2 → H+ + 2-Hydroxy-6-oxonona-2,4-diene-1,9-dioate  (cytosol)

9. 2-hydroxy-6-ketonona-2,4-dienedioic acid hydrolase (HKNDDH), EC 3.7.1.14
   H2O + 2-Hydroxy-6-oxonona-2,4-diene-1,9-dioate → H+ + 2-Oxopent-4-enoate + Succinate  (cytosol)
   Genes: WP_052502897.1 or WP_084207649.1

10. 2-oxopent-4-enoate hydratase (OP4ENH), EC 4.2.1.80
   H2O + 2-Oxopent-4-enoate → 4-Hydroxy-2-oxopentanoate  (cytosol)
   Genes: WP_044360101.1

11. 4-hydroxy-2-oxopentanoate aldolase (HOPNTAL), EC 4.1.3.39
   4-Hydroxy-2-oxopentanoate → Acetaldehyde + Pyruvate  (cytosol)

12. Arbutin 6-phosphate glucohydrolase (AB6PGH), EC 3.2.1.86
   Arbutin 6-phosphate + H2O → D-Glucose 6-phosphate + Hydroquinone  (cytosol)
   Genes: WP_044359366.1

13. Phosphoglucomutase (PGMT), EC 5.4.2.5
   D-Glucose 1-phosphate ⇌ D-Glucose 6-phosphate  (cytosol)
   Genes: WP_044361625.1

14. N-Acetylneuraminate lyase (ACNML), EC 4.1.3.3
   N-Acetylneuraminate → N-Acetyl-D-mannosamine + Pyruvate  (cytosol)
   Genes: WP_044359640.1

15. N-acetyl-D-mannosamine kinase (AMANK), EC 2.7.1.60
   N-Acetyl-D-mannosamine + ATP → N-Acetyl-D-mannosamine 6-phosphate + ADP + H+  (cytosol)
   Genes: WP_044358659.1 or WP_044359639.1

16. N-acetylmannosamine 6-phosphate epimerase (AMANAPEr), EC 5.1.3.9
   N-Acetyl-D-mannosamine 6-phosphate ⇌ N-Acetyl-D-glucosamine 6-phosphate  (cytosol)
   Genes: WP_044359279.1

17. N-acetylglucosamine-6-phosphate deacetylase (AGDC), EC 3.5.1.25
   N-Acetyl-D-glucosamine 6-phosphate + H2O → Acetate + D-Glucosamine 6-phosphate  (cytosol)
   Genes: WP_044359118.1

18. Glucosamine-6-phosphate deaminase (G6PDA), EC 3.5.99.6
   D-Glucosamine 6-phosphate + H2O → D-Fructose 6-phosphate + Ammonium  (cytosol)
   Genes: WP_044359117.1 or WP_044359280.1

19. D-fructose 6-phosphate phosphatase (F6PP)
   D-Fructose 6-phosphate + H2O → D-Fructose + Phosphate  (cytosol)
   Genes: WP_044359273.1 or WP_084207636.1

20. Hexokinase (D-fructose:ATP) (HEX7), EC 2.7.1.4
   ATP + D-Fructose → ADP + D-Fructose 6-phosphate + H+  (cytosol)
   Genes: WP_044360687.1

21. Mannitol-1-phosphate 5-dehydrogenase (M1PD), EC 1.1.1.17
   D-Mannitol 1-phosphate + NAD+ ⇌ D-Fructose 6-phosphate + H+ + NADH  (cytosol)
   Genes: WP_044361628.1

22. Xylose isomerase (XYLI2), EC 5.3.1.5
   D-Glucose ⇌ D-Fructose  (cytosol)
   Genes: WP_044358465.1

23. Adenosine hydrolase (ADNUC), EC 3.2.2.8
   Adenosine + H2O → Adenine + D-Ribose  (cytosol)
   Genes: WP_044360173.1

24. Ribokinase (RBK), EC 2.7.1.15
   ATP + D-Ribose → ADP + H+ + Alpha-D-Ribose 5-phosphate  (cytosol)
   Genes: WP_084207700.1

25. Phosphopentomutase (PPM), EC 5.4.2, 5.4.2.2, 5.4.2.7
   Alpha-D-Ribose 1-phosphate ⇌ Alpha-D-Ribose 5-phosphate  (cytosol)
   Genes: WP_044360778.1

26. Ribose 5-phosphate phosphatase (R5PP)
   H2O + Alpha-D-Ribose 5-phosphate → Phosphate + D-Ribose  (cytosol)
   Genes: WP_044359273.1 or WP_084207636.1

27. Alcohol dehydrogenase (methanol) (ALCD1), EC 1.1.1.244
   Methanol + NAD+ ⇌ Formaldehyde + H+ + NADH  (cytosol)
   Genes: WP_044361698.1

28. Allantoate amidohydrolase (ALLTAMH), EC 3.5.3.9
   Allantoate + 2 H+ + 2 H2O → CO2 + 2 Ammonium + (-)-Ureidoglycolate  (cytosol)
   Genes: WP_044358453.1

29. Ureidoglycolate dehydrogenase (URDGLYCD), EC 1.1.1.350
   NAD+ + (-)-Ureidoglycolate → H+ + NADH + Oxalureate  (cytosol)
   Genes: WP_044358456.1

30. L-fucose isomerase (ARABDI), EC 5.3.1.3
   D Arabinose ⇌ D-Ribulose  (cytosol)
   Genes: WP_044358828.1

31. Arginine deiminase (ARGDr), EC 3.5.3.6
   L-Arginine + H2O → L-Citrulline + Ammonium  (cytosol)
   Genes: WP_044360825.1

32. 6-phospho-beta-glucosidase (BGLA1)
   H2O + 6pgg c → D-Glucose 6-phosphate + D-Glucose  (cytosol)
   Genes: WP_044359366.1

33. Butyraldehyde:ferredoxin oxidoreductase (BUTAFDOR)
   Butanal + H2O + Ferredoxin (oxidized form 4:2) ⇌ Butyrate (n-C4:0) + 3 H+ + Ferredoxin (reduced form 4:2)  (cytosol)

34. 4-methyl-2-oxopentaoate dehydrogenase (ferredoxin) (VOR1b)
   4-Methyl-2-oxopentanoate + CoA + Ferredoxin (oxidized form 4:2) ⇌ CO2 + H+ + Isovaleryl-CoA + Ferredoxin (reduced form 4:2)  (cytosol)

35. 3-methyl-2-oxobutanoate dehydrogenase (ferredoxin) (VOR2b)
   3-Methyl-2-oxobutanoate + CoA + Ferredoxin (oxidized form 4:2) ⇌ CO2 + H+ + Isobutyryl-CoA + Ferredoxin (reduced form 4:2)  (cytosol)

36. 3-methyl-2-oxopentanoate dehydrogenase (ferredoxin) (VOR3b)
   (S)-3-Methyl-2-oxopentanoate + CoA + Ferredoxin (oxidized form 4:2) ⇌ CO2 + H+ + 2-Methylbutanoyl-CoA + Ferredoxin (reduced form 4:2)  (cytosol)

37. Cytidine hydrolase (CYTDH), EC 3.2.2.8
   Cytidine + H2O → Cytosine + D-Ribose  (cytosol)
   Genes: WP_044360173.1

38. Deoxyribokinase (DRBK), EC 2.7.1.15
   ATP + Deoxyribose → 2-Deoxy-D-ribose 5-phosphate + ADP + H+  (cytosol)
   Genes: WP_084207700.1

39. Deoxyribose-phosphate aldolase (DRPA), EC 4.1.2.4
   2-Deoxy-D-ribose 5-phosphate → Acetaldehyde + Glyceraldehyde 3-phosphate  (cytosol)
   Genes: WP_044358479.1

40. Tagatose-bisphosphate aldolase (TGBPA), EC 4.1.2.40
   D-Tagatose 1,6-biphosphate ⇌ Dihydroxyacetone phosphate + Glyceraldehyde 3-phosphate  (cytosol)
   Genes: WP_044359834.1

41. Alkaline phosphatase (ALKP), EC 3.1.3.2
   Dihydroxyacetone phosphate + H2O → Dihydroxyacetone + Phosphate  (cytosol)
   Genes: WP_044360176.1

42. Glycerol-3-phosphate dehydrogenase (NADP) (G3PD2), EC 1.1.1.94
   Glycerol 3-phosphate + NADP+ ⇌ Dihydroxyacetone phosphate + H+ + NADPH  (cytosol)
   Genes: WP_044358872.1

43. Phosphopentomutase 2 (deoxyribose) (PPM2), EC 5.4.2.7
   2-Deoxy-D-ribose 1-phosphate ⇌ 2-Deoxy-D-ribose 5-phosphate  (cytosol)
   Genes: WP_044360778.1

44. Fatty acid oxidation (Butanoyl-CoA ) (FAO4)
   Butanoyl-CoA + FAD + H2O + NAD+ → Acetoacetyl-CoA + FADH2 + H+ + NADH  (cytosol)

45. Beta-fructofuranosidase (FFSD), EC 3.2.1.26
   H2O + Sucrose 6-phosphate → D-Fructose + D-Glucose 6-phosphate  (cytosol)
   Genes: WP_044360688.1

46. Fructose-1-phosphate kinase (FRUK), EC 2.7.1.56
   ATP + D-Fructose 1-phosphate → ADP + D-Fructose 1,6-bisphosphate + H+  (cytosol)
   Genes: WP_044358720.1

47. Hydroxypyruvate reductase (NADH) (HPYRRx), EC 1.1.1.81
   H+ + Hydroxypyruvate + NADH → (R)-Glycerate + NAD+  (cytosol)
   Genes: WP_044359651.1 or WP_044360538.1

48. Tartronate semialdehyde reductase (TRSARr), EC 1.1.1.60
   2-Hydroxy-3-oxopropanoate + H+ + NADH ⇌ (R)-Glycerate + NAD+  (cytosol)
   Genes: WP_044358474.1

49. Hydroxypyruvate reductase (NADPH) (HPYRRy), EC 1.1.1.81
   H+ + Hydroxypyruvate + NADPH → (R)-Glycerate + NADP+  (cytosol)
   Genes: WP_044360538.1

50. Phosphofructokinase (PFK_2), EC 2.7.1.56
   ATP + D-Tagatose 6-phosphate → ADP + H+ + D-Tagatose 1,6-biphosphate  (cytosol)
   Genes: WP_044359835.1

51. Phosphoglycolate phosphatase (PGLYCP), EC 3.1.3.18
   2-Phosphoglycolate + H2O → Glycolate + Phosphate  (cytosol)
   Genes: WP_044359267.1 or WP_044359665.1 or WP_044360387.1

52. Phosphomannomutase (PMANM), EC 5.4.2.8
   D-Mannose 1-phosphate ⇌ D-Mannose 6-phosphate  (cytosol)
   Genes: WP_044360758.1

53. Mannose 6-phosphate phosphatase (MN6PP)
   H2O + D-Mannose 6-phosphate → D-Mannose + Phosphate  (cytosol)
   Genes: WP_044359273.1 or WP_044360540.1 or WP_084207636.1

54. Hexokinase (D-mannose:ATP) (HEX4), EC 2.7.1.7
   ATP + D-Mannose → ADP + H+ + D-Mannose 6-phosphate  (cytosol)

55. Sucrose hydrolyzing enzyme (SUCR), EC 3.2.1.48
   H2O + Sucrose → D-Fructose + D-Glucose  (cytosol)
   Genes: WP_044360688.1

56. Trehalose-6-phosphate hydrolase (TRE6PH), EC 3.2.1.93
   H2O + Alpha,alpha'-Trehalose 6-phosphate → D-Glucose 6-phosphate + D-Glucose  (cytosol)
   Genes: WP_044361066.1

57. UDPglucose 4-epimerase (UDPG4E), EC 5.1.3.2
   UDPglucose ⇌ UDPgalactose  (cytosol)
   Genes: WP_044359263.1 or WP_044360760.1

58. Uridine hydrolase (URIH), EC 3.2.2.3
   H2O + Uridine → D-Ribose + Uracil  (cytosol)
   Genes: WP_044360173.1

59. Xylose isomerase (XYLI1), EC 5.3.1.5
   D-Xylose ⇌ D-Xylulose  (cytosol)
   Genes: WP_044358465.1

60. Xylulokinase (XYLK), EC 2.7.1.17
   ATP + D-Xylulose → ADP + H+ + D-Xylulose 5-phosphate  (cytosol)
   Genes: WP_044358481.1

61. Glycerol-3-phosphatase (G3PT), EC 3.1.3.21
   Glycerol 3-phosphate + H2O → Glycerol + Phosphate  (cytosol)
   Genes: WP_044359273.1 or WP_084207636.1

62. Glycerol kinase (GLYK), EC 2.7.1.30
   ATP + Glycerol → ADP + Glycerol 3-phosphate + H+  (cytosol)
   Genes: WP_044360866.1